L-proline biosynthesis in Halomonas binhaiensis

Class: Amino-acid biosynthesis. Proteins placed by automatic annotation (unreviewed entries).

Sub-pathway: L-glutamate 5-semialdehyde from L-glutamate
Step 1 of 2: glutamate 5-kinase (EC 2.7.2.11). Genes: proB (E4T21_02480, A0A5C1NEJ5)
  L-glutamate + ATP = L-glutamyl 5-phosphate + ADP [RHEA:14877]
Step 2 of 2: glutamate-5-semialdehyde dehydrogenase (EC 1.2.1.41). Genes: proA (E4T21_07980, A0A5C1NIC1)
  L-glutamate 5-semialdehyde + phosphate + NADP(+) = L-glutamyl 5-phosphate + NADPH + H(+) [RHEA:19541]

Sub-pathway: L-proline from L-glutamate 5-semialdehyde
Step 1 of 1: pyrroline-5-carboxylate reductase (EC 1.5.1.2). Genes: proC (E4T21_19770, A0A5C1NJT5), proC (E4T21_14320, A0A856QRR1)
  L-proline + NAD(+) = (S)-1-pyrroline-5-carboxylate + NADH + 2 H(+) [RHEA:14105]
  L-proline + NADP(+) = (S)-1-pyrroline-5-carboxylate + NADPH + 2 H(+) [RHEA:14109]
